allantoin degradation to ureidoglycolate II (ammonia producing)

Organism: Arabidopsis thaliana Ler
Source: LerCyc enzyme list, placed on PMN pathways by enzyme name (computationally predicted pathway/genome database)

Identifier: PWY-5698
Pathway class: Allantoin Degradation
Part of: allantoin degradation to glyoxylate II
Evidence in the reference record: experimental

Summary (from the reference record of this pathway):
Many organisms that degrade (S)-(+)-allantoin do so with the concomitant production of ammonia. There are two steps in which ammonia can form during allantoin degradation, and the first of them is the conversion of allantoate to (S)-ureidoglycolate by the enzyme allantoate amidohydrolase, which occurs via the intermediate a (-)-ureidoglycine. Other organisms can perform this conversion in a single step with production of urea (see allantoin degradation to ureidoglycolate I (urea producing)).

Reactions in order:
1. (S)-(+)-allantoin [out] + H+ [out] => (S)-(+)-allantoin [in] + H+ [in] (TRANS-RXN0-444; location: inner membrane (sensu Gram-negative Bacteria))
   no enzyme is linked to this step in the database
2. (S)-(+)-allantoin + H2O => H+ + allantoate (EC 3.5.2.5; ALLANTOINASE-RXN)
   enzyme: allantoinase, encoded by GENE-AXX17_AT4G05260
3. 2 H+ + allantoate + H2O => (S)-ureidoglycine + ammonium + CO2 (EC 3.5.3.9; ALLANTOATE-DEIMINASE-RXN)
   enzyme: allantoate amidohydrolase, encoded by GENE-AXX17_AT4G23550
4. (S)-ureidoglycine + H2O => (S)-ureidoglycolate + ammonium (EC 3.5.3.26; URUR-RXN)
   enzyme: (S)-ureidoglycine aminohydrolase, encoded by GENE-AXX17_AT4G20120

Genes (3): GENE-AXX17_AT4G05260, GENE-AXX17_AT4G23550, GENE-AXX17_AT4G20120
